One subsystem of EMBL GEMs Actinopolyspora mortivallis DSM 44261 HS 1, a genome-scale metabolic model of Actinopolyspora mortivallis DSM 44261 HS 1: 5 reactions and 7 genes.
The model file names no subsystems; reactions are grouped by the subsystem or pathway that their identifiers have in BiGG, VMH, KEGG or MetaCyc, so a group may be only a fragment of its pathway.

1. Alanine racemase, EC 5.1.1.1
   L-Alanine <-> D-Alanine  (cytosol)
   Genes: WP_019852867.1

2. L-alanine transaminase, EC 2.6.1.2
   2-Oxoglutarate + L-Alanine <-> L-Glutamate + Pyruvate  (cytosol)
   Genes: WP_026448822.1

3. Aspartate transaminase, EC 2.6.1.1
   2-Oxoglutarate + L-Aspartate <-> L-Glutamate + Oxaloacetate  (cytosol)
   Genes: WP_019852769.1 or WP_019852948.1

4. Asparagine synthase (glutamine-hydrolysing), EC 6.3.5.4
   L-Aspartate + ATP + L-Glutamine + H2O -> AMP + L-Asparagine + L-Glutamate + H+ + Diphosphate  (cytosol)
   Genes: WP_019854881.1 or WP_026448870.1

5. L-aspartate oxidase, EC 1.4.3.2
   L-Aspartate + H2O + O2 -> Hydrogen peroxide + Ammonium + Oxaloacetate  (cytosol)
   Genes: WP_019854707.1

Genes: WP_019852867.1, WP_026448822.1, WP_019854881.1, WP_026448870.1, WP_019854707.1, WP_019852769.1, WP_019852948.1

Subsystem: Alanine and Aspartate Metabolism